L-arginine biosynthesis in Thalassospira alkalitolerans

Class: Amino-acid biosynthesis. Proteins placed by automatic annotation (unreviewed entries).

Sub-pathway: N(2)-acetyl-L-ornithine from L-glutamate
Step 1 of 4: amino-acid N-acetyltransferase (EC 2.3.1.1); glutamate N-acetyltransferase (EC 2.3.1.35). Genes: argJ (TALK_05945, A0A1Y2LFU1)
  L-glutamate + acetyl-CoA = N-acetyl-L-glutamate + CoA + H(+) [RHEA:24292]
  N(2)-acetyl-L-ornithine + L-glutamate = N-acetyl-L-glutamate + L-ornithine [RHEA:15349]
Step 2 of 4: acetylglutamate kinase (EC 2.7.2.8). Genes: argB (TALK_19175, A0A1Y2L8Q0)
  N-acetyl-L-glutamate + ATP = N-acetyl-L-glutamyl 5-phosphate + ADP [RHEA:14629]
Step 3 of 4: N-acetyl-gamma-glutamyl-phosphate reductase (EC 1.2.1.38). Genes: argC (TALK_08860, A0A1Y2LE39)
  N-acetyl-L-glutamate 5-semialdehyde + phosphate + NADP(+) = N-acetyl-L-glutamyl 5-phosphate + NADPH + H(+) [RHEA:21588]
Step 4 of 4: acetylornithine transaminase (EC 2.6.1.11). Genes: argD (TALK_02425, A0A1Y2LGB6)
  N(2)-acetyl-L-ornithine + 2-oxoglutarate = N-acetyl-L-glutamate 5-semialdehyde + L-glutamate [RHEA:18049]

Sub-pathway: carbamoyl phosphate from bicarbonate
Step 1 of 1: carbamoyl-phosphate synthase (glutamine-hydrolyzing) (EC 6.3.5.5). Genes: carA (TALK_15470, A0A1Y2LA81)
  hydrogencarbonate + L-glutamine + 2 ATP + H2O = carbamoyl phosphate + L-glutamate + 2 ADP + phosphate + 2 H(+) [RHEA:18633]
  L-glutamine + H2O = L-glutamate + NH4(+) [RHEA:15889]
Step 1 of 1: carbamoyl-phosphate synthase (glutamine-hydrolyzing) (EC 6.3.5.5); carbamoyl-phosphate synthase (ammonia) (EC 6.3.4.16). Genes: carB (TALK_15475, A0A1Y2LBA1)
  hydrogencarbonate + L-glutamine + 2 ATP + H2O = carbamoyl phosphate + L-glutamate + 2 ADP + phosphate + 2 H(+) [RHEA:18633]
  hydrogencarbonate + NH4(+) + 2 ATP = carbamoyl phosphate + 2 ADP + phosphate + 2 H(+) [RHEA:18029]

Sub-pathway: L-arginine from L-ornithine and carbamoyl phosphate
Step 2 of 3: argininosuccinate synthase (EC 6.3.4.5). Genes: argG (TALK_02385, A0A1Y2LIE7)
  L-citrulline + L-aspartate + ATP = 2-(N(omega)-L-arginino)succinate + AMP + diphosphate + H(+) [RHEA:10932]
Step 3 of 3: argininosuccinate lyase (EC 4.3.2.1). Genes: argH (TALK_06310, A0A1Y2LEE2)
  2-(N(omega)-L-arginino)succinate = fumarate + L-arginine [RHEA:24020]
